One subsystem of EMBL GEMs Oceanicoccus sagamiensis NBRC 107125, a genome-scale metabolic model of Oceanicoccus sagamiensis NBRC 107125: 15 reactions and 11 genes.
The model file names no subsystems; reactions are grouped by the subsystem or pathway that their identifiers have in BiGG, VMH, KEGG or MetaCyc, so a group may be only a fragment of its pathway.

1. D alanine D alanine dipeptidase, EC 3.4.13.22
   D-Alanyl-D-alanine + H2O -> 2 D-Alanine  (periplasm)

2. Murein D,D-endopeptidase (murein4px4px4p) (periplasm)
   H2O + Three disacharide linked murein units (tetrapeptide crosslinked tetrapeptide (A2pm->D-ala) & tetrapeptide corsslinked tetrapeptide (A2pm->D-ala)) (middle of chain) -> Three disacharide linked murein units (tetrapeptide crosslinked tetrapeptide (A2pm->D-ala), one uncrosslinked tetrapaptide) (middle of chain)  (periplasm)

3. Murein lytic transglycosylase (murein4px4p4p) (periplasm)
   Three disacharide linked murein units (tetrapeptide crosslinked tetrapeptide (A2pm->D-ala), one uncrosslinked tetrapaptide) (middle of chain) -> N-Acetyl-D-glucosamine(anhydrous)N-Acetylmuramyl-tetrapeptide + Two disacharide linked murein units, tetrapeptide corsslinked tetrapeptide (A2pm->D-ala) (middle of chain)  (periplasm)
   Genes: WP_085758839.1 or WP_085759242.1 or WP_085759562.1 or WP_085759858.1 or WP_085760048.1

4. N-Acetyl-D-glucosamine(anhydrous)N-Acetylmuramyl-tetrapeptide amidase (periplasm)
   N-Acetyl-D-glucosamine(anhydrous)N-Acetylmuramyl-tetrapeptide + H2O -> L-alanine-D-glutamate-meso-2,6-diaminoheptanedioate-D-alanine + N-Acetyl-D-glucosamine(anhydrous)N-Acetylmuramic acid  (periplasm)
   Genes: WP_085758500.1

5. Tetrapeptide (LalaDgluMdapDala) transport via ABC system (periplasm)
   ATP [cytosol] + H2O [cytosol] + L-alanine-D-glutamate-meso-2,6-diaminoheptanedioate-D-alanine [periplasm] -> L-alanine-D-glutamate-meso-2,6-diaminoheptanedioate-D-alanine [cytosol] + ADP [cytosol] + H+ [cytosol] + Phosphate [cytosol]

6. UDP-N-acetylmuramate:L-alanyl-gamma-D-glutamyl-meso-diaminopimelate-D-alanine ligase
   L-alanine-D-glutamate-meso-2,6-diaminoheptanedioate-D-alanine + ATP + UDP-N-acetylmuramate -> ADP + H+ + Phosphate + UDP-N-acetylmuramoyl-L-alanyl-D-gamma-glutamyl-meso-2,6-diaminopimelate-D-alanine  (cytosol)
   Genes: WP_085757086.1

7. UDP-N-acetylmuramoyl-L-alanyl-D-gamma-glutamyl-meso-2,6-diaminopimelate-D-alanine L,D-carboxypeptidase
   H2O + UDP-N-acetylmuramoyl-L-alanyl-D-gamma-glutamyl-meso-2,6-diaminopimelate-D-alanine -> D-Alanine + UDP-N-acetylmuramoyl-L-alanyl-D-gamma-glutamyl-meso-2,6-diaminopimelate  (cytosol)

8. Murein D,D-endopeptidase (murein4px4p) (periplasm)
   H2O + Two disacharide linked murein units, tetrapeptide corsslinked tetrapeptide (A2pm->D-ala) (middle of chain) -> Two linked disacharide tetrapeptide murein units (uncrosslinked, middle of chain)  (periplasm)

9. Murein lytic transglycosylase (murein4p4p) (periplasm)
   Two linked disacharide tetrapeptide murein units (uncrosslinked, middle of chain) -> 2 N-Acetyl-D-glucosamine(anhydrous)N-Acetylmuramyl-tetrapeptide  (periplasm)
   Genes: WP_085758839.1 or WP_085759242.1 or WP_085759562.1 or WP_085759858.1 or WP_085760048.1

10. Murein L,D-endopeptidase (murein5px3p) (periplasm)
   H2O + Two disacharide linked murein units, pentapeptide corsslinked tripeptide (A2pm->A2pm) (middle of chain) -> Two linked disacharide pentapeptide and tripeptide murein units (uncrosslinked, middle of chain)  (periplasm)
   Genes: WP_085757718.1 or WP_085758881.1 or WP_085759068.1 or WP_085759489.1

11. Murein lytic transglycosylase (murein4p3p) (periplasm)
   Two linked disacharide tetrapeptide and tripeptide murein units (uncrosslinked, middle of chain) -> N-Acetyl-D-glucosamine(anhydrous)N-Acetylmuramyl-tripeptide + N-Acetyl-D-glucosamine(anhydrous)N-Acetylmuramyl-tetrapeptide  (periplasm)
   Genes: WP_085758839.1 or WP_085759242.1 or WP_085759562.1 or WP_085759858.1 or WP_085760048.1

12. N-Acetyl-D-glucosamine(anhydrous)N-Acetylmuramyl-tripeptide amidase (periplasm)
   N-Acetyl-D-glucosamine(anhydrous)N-Acetylmuramyl-tripeptide + H2O -> L-alanine-D-glutamate-meso-2,6-diaminoheptanedioate + N-Acetyl-D-glucosamine(anhydrous)N-Acetylmuramic acid  (periplasm)
   Genes: WP_085758500.1

13. Tripeptide (LalaDgluMdap) transport via ABC system (periplasm)
   ATP [cytosol] + H2O [cytosol] + L-alanine-D-glutamate-meso-2,6-diaminoheptanedioate [periplasm] -> L-alanine-D-glutamate-meso-2,6-diaminoheptanedioate [cytosol] + ADP [cytosol] + H+ [cytosol] + Phosphate [cytosol]

14. UDP-N-acetylmuramate:L-alanyl-gamma-D-glutamyl-meso-diaminopimelate ligase
   L-alanine-D-glutamate-meso-2,6-diaminoheptanedioate + ATP + UDP-N-acetylmuramate -> ADP + H+ + Phosphate + UDP-N-acetylmuramoyl-L-alanyl-D-gamma-glutamyl-meso-2,6-diaminopimelate  (cytosol)
   Genes: WP_085757086.1

15. Murein lytic transglycosylase (murein3p3p) (periplasm)
   Two linked disacharide tripeptide murein units (uncrosslinked, middle of chain) -> 2 N-Acetyl-D-glucosamine(anhydrous)N-Acetylmuramyl-tripeptide  (periplasm)
   Genes: WP_085758839.1 or WP_085759242.1 or WP_085759562.1 or WP_085759858.1 or WP_085760048.1

Subsystem: Murein Recycling